A KEGG organism pathway
Organism: Labrus mixtus (cuckoo wrasse) (Eukaryotes > Animals > Fishes > other Teleostei)
The steps and any description are KEGG's general ones. This genome's genes are matched to them by orthology.

Reactions
- 1-Methylxanthine => 1-Methyluric acid. 1-Methylxanthine + H2O + Oxygen <=> 1-Methyluric acid + Hydrogen peroxide (R07942, EC 1.17.3.2). Catalysed by xanthine dehydrogenase/oxidase: xdh (132959576).
- 1,3,7-Trimethyluric acid => 3,6,8-Trimethylallantoin. 1,3,7-Trimethyluric acid + Oxygen + 2 H2O <=> 3,6,8-Trimethylallantoin + CO2 + Hydrogen peroxide (R07981, EC 1.7.3.3). Catalysed by urate oxidase: uox (132964617).
- 1,7-Dimethylxanthine <=> 5-Acetylamino-6-formylamino-3-methyluracil (R07940, EC 2.3.1.5). Catalysed by arylamine N-acetyltransferase: 132979992.
- 1,7-Dimethylxanthine => 1,7-Dimethyluric acid. 1,7-Dimethylxanthine + Oxygen + H2O <=> 1,7-Dimethyluric acid + Hydrogen peroxide (R07977, EC 1.17.3.2). Catalysed by xanthine dehydrogenase/oxidase: xdh.
- Theobromine => 3,7-Dimethyluric acid. Theobromine + H2O + Oxygen <=> 3,7-Dimethyluric acid + Hydrogen peroxide (R07978, EC 1.17.3.2). Catalysed by xanthine dehydrogenase/oxidase: xdh.
- 7-Methylxanthine => 7-Methyluric acid. 7-Methylxanthine + Oxygen + H2O <=> 7-Methyluric acid + Hydrogen peroxide (R07979, EC 1.17.3.2). Catalysed by xanthine dehydrogenase/oxidase: xdh.

Name of this pathway: Caffeine metabolism - Labrus mixtus (cuckoo wrasse)
KEGG pathway lmix00232
Class: Metabolism > Biosynthesis of other secondary metabolites
